Lipoprotein biosynthesis (signal peptide cleavage) in Marinitoga hydrogenitolerans DSM 16785

Class: Protein modification. Proteins placed by automatic annotation (unreviewed entries).

Other members. Genes: lspA (SAMN02745164_01295, A0A1M4WYZ6)
